# Oxalobacteraceae bacterium OTU3CAMAD1

Carbohydrate-active enzymes of this genome, by CAZy family (locus or protein name [GenBank protein]).
Taxonomy ID: 2955018
Lineage: cellular organisms; Bacteria; Pseudomonadati; Pseudomonadota; Betaproteobacteria; Burkholderiales; Oxalobacteraceae; unclassified Oxalobacteraceae
Glycoside Hydrolases (GH) in 156 proteins; GlycosylTransferases (GT) in 64 proteins; Polysaccharide Lyases (PL) in 14 proteins; Carbohydrate Esterases (CE) in 13 proteins; Carbohydrate-Binding Modules (CBM) in 27 proteins

GH1 (5): NHH88_10360 [USX16153.1]; NHH88_31095 [USX14036.1]; NHH88_20370 [USX12045.1]; NHH88_10760 [USX16231.1]; NHH88_05365 [USX15229.1]
GH2 (10): NHH88_17145 [USX11443.1]; NHH88_11310 [USX16331.1]; NHH88_22195 [USX12390.1]; NHH88_12830 [USX16606.1]; NHH88_26725 [USX13220.1]; NHH88_23895 [USX12706.1]; NHH88_07870 [USX15686.1]; NHH88_20990 [USX12164.1]; NHH88_22360 [USX12421.1]; NHH88_06025 [USX15343.1]
GH2+CBM32 (1): NHH88_22900 [USX12520.1]
GH3 (10): NHH88_16960 [USX11410.1]; NHH88_09490 [USX15994.1]; NHH88_10365 [USX16154.1]; NHH88_16065 [USX17223.1]; NHH88_12595 [USX16562.1]; NHH88_15555 [USX17130.1]; NHH88_26295 (NagZ) [USX13136.1]; NHH88_11295 [USX16328.1]; NHH88_15410 [USX17102.1]; NHH88_15355 [USX17092.1]
GH5 (3): NHH88_18175 [USX11634.1]; NHH88_17785 [USX11563.1]; NHH88_11300 [USX16329.1]
GH5+CBM2 (1): NHH88_17670 [USX11542.1]
GH6 (2): NHH88_16060 [USX17222.1]; NHH88_13510 (fragment) [USX17341.1]
GH9 (1): NHH88_16245 [USX17259.1]
GH10 (1): NHH88_15260 [USX17074.1]
GH13 (4): NHH88_07730 [USX15658.1]; NHH88_07680 [USX15649.1]; NHH88_05385 [USX15233.1]; NHH88_31490 [USX14110.1]
GH13+CBM20 (1): NHH88_20050 [USX11985.1]
GH15 (2): NHH88_00425 [USX14299.1]; NHH88_20175 [USX12010.1]
GH16+CBM56 (1): NHH88_20635 [USX12096.1]
GH18 (2): NHH88_26315 [USX13140.1]; NHH88_07430 [USX17289.1]
GH20 (1): NHH88_11340 [USX16337.1]
GH23 (4): NHH88_29625 [USX17474.1]; NHH88_23215 [USX12581.1]; NHH88_24530 [USX12823.1]; NHH88_03270 [USX14831.1]
GH24 (2): NHH88_27015 [USX13270.1]; NHH88_08335 [USX15772.1]
GH27 (3): NHH88_11305 [USX16330.1]; NHH88_15835 [USX17180.1]; NHH88_15705 [USX17156.1]
GH28 (7): NHH88_18240 [USX11647.1]; NHH88_05845 [USX15308.1]; NHH88_28600 [USX13565.1]; NHH88_14320 [USX16891.1]; NHH88_05865 [USX15312.1]; NHH88_05840 [USX15307.1]; NHH88_29575 [USX13751.1]
GH29 (2): NHH88_22265 [USX12402.1]; NHH88_08950 [USX15890.1]
GH30 (1): NHH88_30345 [USX13898.1]
GH31 (5): NHH88_16040 [USX17218.1]; NHH88_06525 [USX15436.1]; NHH88_07665 [USX15646.1]; NHH88_26735 [USX13222.1]; NHH88_31105 [USX14037.1]
GH32 (1): NHH88_20945 [USX12155.1]
GH33 (1): NHH88_16500 [USX11322.1]
GH35 (3): NHH88_16965 [USX11411.1]; NHH88_26740 [USX13223.1]; NHH88_08935 [USX15887.1]
GH35+CBM32 (1): NHH88_06505 [USX15432.1]
GH36 (2): NHH88_15750 [USX17165.1]; NHH88_16115 [USX17233.1]
GH37 (1): NHH88_23560 (TreA) [USX12645.1]
GH39 (2): NHH88_04130 [USX14994.1]; NHH88_05290 [USX15215.1]
GH42 (2): NHH88_08860 [USX15873.1]; NHH88_12590 [USX16561.1]
GH43 (10): NHH88_18200 [USX11639.1]; NHH88_18290 [USX11655.1]; NHH88_26645 [USX13204.1]; NHH88_13760 [USX16784.1]; NHH88_13790 [USX16787.1]; NHH88_19740 [USX11926.1]; NHH88_20055 [USX11986.1]; NHH88_15760 [USX17167.1]; NHH88_15825 [USX17178.1]; NHH88_13720 [USX16776.1]
GH43+CBM6 (1): NHH88_19725 [USX11923.1]
GH43+CBM91 (7): NHH88_18060 [USX11613.1]; NHH88_17965 [USX11598.1]; NHH88_05850 [USX15309.1]; NHH88_04125 [USX14993.1]; NHH88_29580 [USX13752.1]; NHH88_26805 [USX13233.1]; NHH88_26405 [USX13158.1]
GH43+GH35 (1): NHH88_17640 [USX11536.1]
GH48+CBM2 (1): NHH88_17680 [USX11544.1]
GH51 (3): NHH88_18010 [USX11606.1]; NHH88_13755 [USX16783.1]; NHH88_12490 [USX16541.1]
GH53 (2): NHH88_07775 [USX15667.1]; NHH88_22320 [USX12413.1]
GH55 (1): NHH88_12965 [USX16632.1]
GH62 (1): NHH88_15165 [USX17055.1]
GH67 (1): NHH88_16925 [USX11404.1]
GH73 (2): NHH88_08650 (FlgJ) [USX15833.1]; NHH88_14565 [USX16940.1]
GH74 (3): NHH88_22395 [USX12428.1]; NHH88_08945 [USX15889.1]; NHH88_01600 [USX14521.1]
GH74+CBM2 (2): NHH88_18185 [USX11636.1]; NHH88_01610 [USX14523.1]
GH88 (1): NHH88_29615 [USX13759.1]
GH92 (2): NHH88_17200 [USX11453.1]; NHH88_07690 [USX15651.1]
GH94 (2): NHH88_15360 [USX17093.1]; NHH88_10765 [USX16232.1]
GH95 (2): NHH88_26730 [USX13221.1]; NHH88_30950 [USX14010.1]
GH97 (5): NHH88_19105 [USX11809.1]; NHH88_29605 [USX13757.1]; NHH88_16045 [USX17219.1]; NHH88_13750 [USX16782.1]; NHH88_08925 [USX15885.1]
GH102 (1): NHH88_05610 [USX15275.1]
GH103 (1): NHH88_25835 (MltB) [USX13052.1]
GH104 (1): NHH88_05515 [USX15257.1]
GH105 (4): NHH88_18235 [USX11646.1]; NHH88_18205 [USX11640.1]; NHH88_06515 [USX15434.1]; NHH88_31000 [USX14018.1]
GH106 (2): NHH88_18245 [USX11648.1]; NHH88_15560 [USX17131.1]
GH115 (3): NHH88_16930 [USX11405.1]; NHH88_17635 [USX11535.1]; NHH88_23495 (fragment) [USX12634.1]
GH144 (2): NHH88_10735 [USX16226.1]; NHH88_11030 [USX16281.1]
GH146 (2): NHH88_22005 [USX12354.1]; NHH88_13765 [USX17342.1]
GH154 (1): NHH88_06510 [USX15433.1]
GH159 (1): NHH88_16050 [USX17220.1]
GHnc (3): NHH88_21505 [USX12262.1]; NHH88_20950 [USX12156.1]; NHH88_18495 (MltG) [USX11696.1]
GT1 (2): NHH88_23900 [USX12707.1]; NHH88_24480 (fragment) [USX12815.1]
GT2 (14): NHH88_18730 [USX11741.1]; NHH88_18575 [USX11712.1]; NHH88_18555 [USX11708.1]; NHH88_10130 [USX16111.1]; NHH88_06905 [USX15505.1]; NHH88_19595 [USX11900.1]; NHH88_25450 [USX12978.1]; NHH88_25520 [USX12992.1]; NHH88_05455 [USX15246.1]; NHH88_00440 [USX14302.1]; NHH88_20330 [USX12038.1]; NHH88_00235 [USX14262.1]; NHH88_07005 [USX15524.1]; NHH88_24725 (fragment) [USX12857.1]
GT4 (14): NHH88_18645 [USX11725.1]; NHH88_18630 (fragment) [USX11723.1]; NHH88_22200 (fragment) [USX12391.1]; NHH88_21915 [USX12339.1]; NHH88_30320 [USX13893.1]; NHH88_01310 [USX14465.1]; NHH88_23310 [USX12598.1]; NHH88_18635 [USX17374.1]; NHH88_21935 [USX12343.1]; NHH88_13860 [USX16801.1]; NHH88_22060 [USX12364.1]; NHH88_13855 [USX16800.1]; NHH88_04360 [USX15037.1]; NHH88_30315 [USX13892.1]
GT4+GT4+GT4 (1): NHH88_06920 [USX15508.1]
GT9 (5): NHH88_13830 [USX16795.1]; NHH88_06350 (WaaC) [USX15401.1]; NHH88_07000 [USX15523.1]; NHH88_07015 (WaaF) [USX15526.1]; NHH88_13825 [USX16794.1]
GT14 (1): NHH88_25525 (fragment) [USX12993.1]
GT19 (1): NHH88_15235 (LpxB) [USX17069.1]
GT20 (1): NHH88_00415 [USX14297.1]
GT26 (1): NHH88_25455 [USX12979.1]
GT28 (1): NHH88_28385 (MurG) [USX13526.1]
GT30 (1): NHH88_06355 (WaaA) [USX15402.1]
GT41+GT2 (2): NHH88_00255 [USX14266.1]; NHH88_00230 [USX14261.1]
GT51 (5): NHH88_20205 [USX17387.1]; NHH88_04150 [USX14998.1]; NHH88_10615 (PbpC) [USX16202.1]; NHH88_12750 [USX17332.1]; NHH88_06200 (MtgA) [USX15373.1]
GT83 (2): NHH88_19600 (fragment) [USX17384.1]; NHH88_20335 [USX12039.1]
GT84+GH189+GH94 (1): NHH88_03510 [USX17521.1]
GT104 (1): NHH88_12155 (EarP) [USX16483.1]
GT119 (3): NHH88_29400 (RodA) [USX13718.1]; NHH88_28390 (FtsW) [USX13527.1]; NHH88_29390 (RodA) [USX13716.1]
GT121 (2): NHH88_07010 [USX15525.1]; NHH88_18620 [USX11721.1]
GT136 (1): NHH88_06880 [USX15500.1]
GTnc (3): NHH88_18795 [USX11754.1]; NHH88_18655 [USX11727.1]; NHH88_13835 [USX16796.1]
PL1 (3): NHH88_17070 [USX11429.1]; NHH88_17075 [USX11430.1]; NHH88_18155 [USX11630.1]
PL1+CE8 (1): NHH88_13495 [USX16732.1]
PL4 (1): NHH88_23650 [USX12661.1]
PL9 (2): NHH88_16155 [USX17241.1]; NHH88_22050 [USX12362.1]
PL10 (1): NHH88_24140 (PelA) [USX12752.1]
PL11 (1): NHH88_21010 [USX12168.1]
PL18 (1): NHH88_23145 [USX12567.1]
PL26 (1): NHH88_17120 [USX11438.1]
PL34 (1): NHH88_23165 [USX12571.1]
PL42 (1): NHH88_30255 [USX13880.1]
PLnc (1): NHH88_21955 [USX12344.1]
CE2 (2): NHH88_22410 [USX12431.1]; NHH88_11320 [USX16333.1]
CE4 (2): NHH88_28165 (PuuE) [USX13486.1]; NHH88_13650 (fragment) [USX16762.1]
CE8 (2): NHH88_28595 [USX13564.1]; NHH88_05860 [USX15311.1]
CE9 (1): NHH88_26285 (NagA) [USX13135.1]
CE11 (1): NHH88_28290 (LpxC) [USX13508.1]
CE12 (2): NHH88_18195 [USX11638.1]; NHH88_28590 [USX13563.1]
CE12+CE12 (1): NHH88_18210 [USX11641.1]
CE20 (1): NHH88_30960 [USX14012.1]
CBM8 (1): NHH88_17850 [USX11575.1]
CBM10+GH26 (1): NHH88_31190 [USX14053.1]
CBM13 (1): NHH88_21045 [USX12174.1]
CBM13+GH43 (1): NHH88_05285 [USX15214.1]
CBM32+CBM32 (1): NHH88_17645 [USX11537.1]
CBM48+GH13 (1): NHH88_07705 (PulA) [USX15654.1]
CBM50 (2): NHH88_29265 [USX13693.1]; NHH88_10595 [USX16198.1]
CBM91 (1): NHH88_18020 (fragment) [USX17370.1]
CBM108+CBMnc (1): NHH88_16035 [USX17217.1]